MapMan bin: Carbohydrate metabolism > fermentation > acetic acid biosynthesis
Species: Magnolia biondii
Database: MapMan bin assignment (PLAZA 5.0)
Identifier: 3.11.1
Parent bin: Carbohydrate metabolism > fermentation
Child terms with annotated genes: Carbohydrate metabolism > fermentation > acetic acid biosynthesis > alcohol dehydrogenase (ADH) (6); Carbohydrate metabolism > fermentation > acetic acid biosynthesis > aldehyde dehydrogenase (ALDH2B) (3)

Carbohydrate metabolism > fermentation > acetic acid biosynthesis > alcohol dehydrogenase (ADH) (6):
MBI02_g15368_MAGBIO, MBI03_g00434_MAGBIO, MBI03_g11305_MAGBIO, MBI03_g11307_MAGBIO, MBI04_g35052_MAGBIO, MBI07_g19554_MAGBIO

Carbohydrate metabolism > fermentation > acetic acid biosynthesis > aldehyde dehydrogenase (ALDH2B) (3):
MBI14_g16403_MAGBIO MBI14_g36187_MAGBIO MBI15_g31112_MAGBIO
